LPS lipid A biosynthesis in Nitrobacter vulgaris

Class: Bacterial outer membrane biogenesis. Proteins placed by automatic annotation (unreviewed entries).

Member: UDP-N-acetylglucosamine diphosphorylase (EC 2.7.7.23); glucosamine-1-phosphate N-acetyltransferase (EC 2.3.1.157). Genes: glmU (B2M20_10390, A0A1V4HZB5)
  N-acetyl-alpha-D-glucosamine 1-phosphate + UTP + H(+) = UDP-N-acetyl-alpha-D-glucosamine + diphosphate [RHEA:13509]
  alpha-D-glucosamine 1-phosphate + acetyl-CoA = N-acetyl-alpha-D-glucosamine 1-phosphate + CoA + H(+) [RHEA:13725]
Member: UDP-3-O-(3-hydroxymyristoyl)glucosamine N-acyltransferase (EC 2.3.1.191). Genes: lpxD (B2M20_08645, A0A1V4HYU6)
  a UDP-3-O-[(3R)-3-hydroxyacyl]-alpha-D-glucosamine + a (3R)-hydroxyacyl-[ACP] = a UDP-2-N,3-O-bis[(3R)-3-hydroxyacyl]-alpha-D-glucosamine + holo-[ACP] + H(+) [RHEA:53836]
Member: lipid-A-disaccharide synthase (EC 2.4.1.182). Genes: lpxB (B2M20_08625, A0A1V4HYK4)
  a lipid X + a UDP-2-N,3-O-bis[(3R)-3-hydroxyacyl]-alpha-D-glucosamine = a lipid A disaccharide + UDP + H(+) [RHEA:67828]
